Target: A6HNB5
Organism: Rattus norvegicus (translated from human by orthology)
Evidence: text mining, prediction, high-throughput screens or automatic expansion of pathway diagrams; not curated as such by hand
Identifier: A6HNB5

Text-mined or predicted regulation:
1. Transcription factors without a cited paper, each regulates transcription of A6HNB5: A6JL60, Taf1, Yy1 [ENCODE-proximal]; Egr1, Foxa1, Prdm14, Tfap2c [PAZAR, DoRothEA confidence D]; Spi1 [ARACNe-GTEx, PAZAR, DoRothEA confidence D]